Phytoene biosynthesis in Streptomyces himastatinicus ATCC 53653

Class: Carotenoid biosynthesis. Proteins placed by automatic annotation (unreviewed entries).

Other members. Genes: SSOG_01766 (D9WSB3)
